2690837.3 (emmamglass/ProbioticsAndWomensHealth): Citrate cycle (TCA cycle)
Organism: Eggerthella guodeyinii
9 reactions and 88 genes.
The model file names no subsystems; reactions are grouped by the subsystem or pathway that their identifiers have in BiGG, VMH, KEGG or MetaCyc, so a group may be only a fragment of its pathway.
The model names genes by KEGG entries, such as ele:Elen_0172. These are probably homologs, not this organism's own genes.

- Succinate + Q <-> Fumarate + QH2 in the cytosol. Complex_II (EC 1.3.5.1), encoded by ele:Elen_0172 or pfm:Pyrfu_1277 or swi:Swit_1037 or eyy:EGYY_07400 or aoe:Clos_0588 or cbac:JI75_08620 or eyy:EGYY_08100 or ele:Elen_2826 or glo:Glov_3541 or ccu:Ccur_01750 or ele:Elen_2796 or aeq:AEQU_0566 or ccu:Ccur_11650 or slp:Slip_0223 or gtl:EP073_10910 or bsol:FSW04_07620 or ele:Elen_0071 or eyy:EGYY_02970 or ele:Elen_0208 or bbay:A4V04_01560 or spl:Spea_0340 or adc:FOC79_01430 or fpr:FP2_16180 or dsy:DSY2898 or ssm:Spirs_0279 or sulj:SJPD1_0401 or ele:Elen_0486 or ele:Elen_0124 or aoe:Clos_2307 or eyy:EGYY_08830 or ele:Elen_0629 or dsy:DSY1116 or ele:Elen_0988 or eyy:EGYY_27540 or eyy:EGYY_06130 or cbac:JI75_04550 or eyy:EGYY_05750 or ele:Elen_0125 or ssm:Spirs_0850 or dsy:DSY3139 or cck:Ccar_05915 or abae:CL176_00560 or pxv:FXF36_03685 or amt:Amet_3009 or eyy:EGYY_24610 or eyy:EGYY_05730 or ele:Elen_0183 or aeq:AEQU_0279 or cace:CACET_c33740 or ele:Elen_0086 or shi:Shel_03140 or ddh:Desde_3673 or tjr:TherJR_0234 or cbac:JI75_02075 or shew:CKQ84_21575 or amt:Amet_3863 or lua:D4A81_03945 or tpz:Tph_c13610 or eyy:EGYY_19010 or eyy:EGYY_23980 or ppan:ESD82_08030 or fva:FV113G1_13610 or ele:Elen_2817 or ddt:AAY81_06735 or aeq:AEQU_0199 or pmad:BAY61_22045 or ddt:AAY81_06880 or aeq:AEQU_1481 or gbi:PG2T_03635 or ele:Elen_1395 or ele:Elen_3021 or ele:Elen_2354 or acel:acsn021_35790 or suls:Sdiek1_0400 or ele:Elen_0166 or caba:SBC2_75270 or sutt:SUTMEG_09610 or ele:Elen_2698 or ele:Elen_0977.
- L-Malate <-> H2O + Fumarate in the cytosol. Fumarate Hydratase (EC 4.2.1.2), encoded by fsu:Fisuc_2664 or bpro:PMF13cell1_05123 or ele:Elen_1144 or ele:Elen_1143.
- NAD + L-Malate <-> NADH + Oxaloacetate + H+ in the cytosol. Malate Dehydrogenase (Nad) (EC 1.1.1.299, 1.1.1.37), encoded by ele:Elen_1140.
- H2O + Acetyl-CoA + Oxaloacetate -> CoA + H+ + Citrate in the cytosol. Citrate Synthase (EC 2.3.3.1, 2.3.3.16, 2.3.3.3), encoded by ele:Elen_0085.
- Citrate <-> H2O + cis-Aconitate in the cytosol. Aconitate Hydratase (EC 4.2.1.3, 4.2.1.4), encoded by ele:Elen_2333.
- cis-Aconitate + H2O <-> Isocitrate in the cytosol. Aconitate Hydratase, Cytoplasmic, Putative / Citrate Hydro-Lyase/Aconitase, Putative (EC 4.2.1.3), encoded by ele:Elen_2333.
- NAD + Isocitrate -> NADH + CO2 + 2-Oxoglutarate in the cytosol. Isocitrate dehydrogenase (NAD+) (EC 1.1.1.286, 1.1.1.41), encoded by ele:Elen_2334.
- NADP + Isocitrate <-> NADPH + H+ + Oxalosuccinate in the cytosol. Isocitrate:Nadp+ Oxidoreductase (EC 1.1.1.42), encoded by ele:Elen_1459.
- Oxalosuccinate + H+ -> CO2 + 2-Oxoglutarate in the cytosol. IDH (ambiguous) (EC 1.1.1.42, 4.1.1.-), encoded by ele:Elen_1459.

Genes: ele:Elen_0172, pfm:Pyrfu_1277, swi:Swit_1037, eyy:EGYY_07400, aoe:Clos_0588, cbac:JI75_08620, eyy:EGYY_08100, ele:Elen_2826, glo:Glov_3541, ccu:Ccur_01750, ele:Elen_2796, aeq:AEQU_0566, ccu:Ccur_11650, slp:Slip_0223, gtl:EP073_10910, bsol:FSW04_07620, ele:Elen_0071, eyy:EGYY_02970, ele:Elen_0208, bbay:A4V04_01560, spl:Spea_0340, adc:FOC79_01430, fpr:FP2_16180, dsy:DSY2898, ssm:Spirs_0279, sulj:SJPD1_0401, ele:Elen_0486, ele:Elen_0124, aoe:Clos_2307, eyy:EGYY_08830, ele:Elen_0629, dsy:DSY1116, ele:Elen_0988, eyy:EGYY_27540, eyy:EGYY_06130, cbac:JI75_04550, eyy:EGYY_05750, ele:Elen_0125, ssm:Spirs_0850, dsy:DSY3139, cck:Ccar_05915, abae:CL176_00560, pxv:FXF36_03685, amt:Amet_3009, eyy:EGYY_24610, eyy:EGYY_05730, ele:Elen_0183, aeq:AEQU_0279, cace:CACET_c33740, ele:Elen_0086, shi:Shel_03140, ddh:Desde_3673, tjr:TherJR_0234, cbac:JI75_02075, shew:CKQ84_21575, amt:Amet_3863, lua:D4A81_03945, tpz:Tph_c13610, eyy:EGYY_19010, eyy:EGYY_23980, ppan:ESD82_08030, fva:FV113G1_13610, ele:Elen_2817, ddt:AAY81_06735, aeq:AEQU_0199, pmad:BAY61_22045, ddt:AAY81_06880, aeq:AEQU_1481, gbi:PG2T_03635, ele:Elen_1395, ele:Elen_3021, ele:Elen_2354, acel:acsn021_35790, suls:Sdiek1_0400, ele:Elen_0166, caba:SBC2_75270, sutt:SUTMEG_09610, ele:Elen_2698, ele:Elen_0977, ele:Elen_2333, fsu:Fisuc_2664, bpro:PMF13cell1_05123, ele:Elen_1144, ele:Elen_1143, ele:Elen_2334, ele:Elen_0085, ele:Elen_1140, ele:Elen_1459